Methylglyoxal degradation in Fusarium acutatum

Class: Secondary metabolite metabolism. Proteins placed by automatic annotation (unreviewed entries).

Sub-pathway: (R)-lactate from methylglyoxal
Step 2 of 2: hydroxyacylglutathione hydrolase (EC 3.1.2.6). Genes: FACUT_9312 (A0A8H4JIF5), FACUT_8638 (A0A8H4NDJ0)
  an S-(2-hydroxyacyl)glutathione + H2O = a 2-hydroxy carboxylate + glutathione + H(+) [RHEA:21864]

Not placed at a step:
Other members. Genes: FACUT_11057 (A0A8H4NGA4)
